XMP biosynthesis via de novo pathway in Sphingobacterium deserti

Class: Purine metabolism. Proteins placed by automatic annotation (unreviewed entries).

Sub-pathway: XMP from IMP
Step 1 of 1: IMP dehydrogenase (EC 1.1.1.205). Genes: guaB (DI53_3193, A0A0B8SZJ3)
  IMP + NAD(+) + H2O = XMP + NADH + H(+) [RHEA:11708]
